MapMan bin: Protein homeostasis > ubiquitin-proteasome system > 26S proteasome > 19S regulatory particle > lid subcomplex > regulatory component *(RPN5)
Species: Solanum tuberosum
Database: MapMan bin assignment (Mercator4 v7, UniTato)
Identifier: 19.2.5.2.2.2
Parent bin: Protein homeostasis > ubiquitin-proteasome system > 26S proteasome > 19S regulatory particle > lid subcomplex

Genes assigned to this bin (2):
- Soltu.DM.04G024090
- Soltu.DM.04G008280
